# Protein biosynthesis > ribosome biogenesis > rRNA biosynthesis > post-transcriptional rRNA modification > methylation > C/D small nucleolar ribonucleoprotein (snoRNP) rRNA methylation complex > auxiliary assembly component NUFIP

Organism: Chlamydomonas reinhardtii
Source: MapMan bin assignment (PLAZA 5.0)

Genes assigned to this bin (1):
- CHLRE_17g729050v5 (uncharacterized protein)

Identifier: 17.1.1.2.1.5.5
Parent bin: Protein biosynthesis > ribosome biogenesis > rRNA biosynthesis > post-transcriptional rRNA modification > methylation > C/D small nucleolar ribonucleoprotein (snoRNP) rRNA methylation complex
